One subsystem of Path2Models BMID000000141403, a genome-scale metabolic model of Burkholderia ambifaria (strain MC40-6): 5 reactions and 11 genes.
The model assigns no subsystems; reactions are grouped by the KEGG pathway of their KEGG reaction, so a group may be only a fragment of its pathway. Arrows are two-way because the pipeline did not curate directions.

1. L-Phenylalanine:2-oxoglutarate aminotransferase, EC 2.6.1.1, 2.6.1.24, 2.6.1.42, 2.6.1.5, 2.6.1.57, 2.6.1.58, 2.6.1.60, 2.6.1.7, 2.6.1.9
   2-oxoglutarate + L-phenylalanine ⇌ keto-phenylpyruvate + L-glutamate  (intracellular)
   Genes: BamMC406_2076 or BamMC406_2128 or BamMC406_4233 or BamMC406_0353 or BamMC406_2723 or MetaCyc_GH38_1457_MONOMER or MetaCyc_GH38_4310_MONOMER or MetaCyc_GH38_2134_MONOMER or MetaCyc_GH38_2188_MONOMER

2. L-phenylalanine:pyruvate aminotransferase, EC 2.6.1.58
   pyruvate + L-phenylalanine ⇌ keto-phenylpyruvate + L-alanine zwitterion  (intracellular)
   Genes: BamMC406_0353 or BamMC406_2076 or BamMC406_2128 or BamMC406_2723 or BamMC406_4233

3. L-lysine carboxy-lyase (cadaverine-forming), EC 4.1.1.18
   H(+) + L-lysinium(1+) ⇌ CO(2) + cadaverine  (intracellular)
   Genes: MetaCyc_GH38_4938_MONOMER or MetaCyc_GH38_2413_MONOMER

4. L-Lysine:NAD+ 6-oxidoreductase (deaminating), EC 1.4.1.18
   H2O + L-lysinium(1+) + NAD(+) ⇌ H(+) + NADH(2-) + NH4(+) + allysine zwitterion  (intracellular)

5. (S)-2-Amino-6-oxohexanoate hydro-lyase (spontaneous), EC 1.4.1.18
   H(+) + H2O + L-1-piperideine-6-carboxylate ⇌ allysine zwitterion  (intracellular)

Subsystem: Tropane, piperidine and pyridine alkaloid biosynthesis